# Autophagy - animal - Armigeres subalbatus
KEGG pathway asua04140
Organism: Armigeres subalbatus (Eukaryotes > Animals > Insects > Diptera)
Genes are placed on KEGG's reference pathway by orthology. The organism may not use every step.
Class: Cellular Processes > Transport and catabolism

[Interactions and regulation (reference wiring, genes placed by orthology)]
  134223996 [INS] group (134223996 [INS], 134223997 [INS], 134223998 [INS], 134226883 [INS]) activates chico.
  134223996 [INS] group indirectly activates Ras85D/Ras64B.
  chico activates Pi3K92E/Pi3K21B.
  Pi3K92E/Pi3K21B activates Phosphatidylinositol-3,4,5-trisphosphate by phosphorylation.
  Phosphatidylinositol-3,4,5-trisphosphate activates 134210366 [PDPK1]/134224918 [PDPK1].
  134210366 [PDPK1]/134224918 [PDPK1] activates Akt by phosphorylation.
  Akt inhibits the complex of gig + Tsc1 by phosphorylation.
  The complex of gig + Tsc1 inhibits Rheb.
  Rheb activates the complex of raptor/134226517 [RAPTOR]/134226526 [RAPTOR] + Tor + Lst8.
  The complex of raptor/134226517 [RAPTOR]/134226526 [RAPTOR] + Tor + Lst8 activates Tap42 and S6k/134208380 [RPS6KB].
  The complex of raptor/134226517 [RAPTOR]/134226526 [RAPTOR] + Tor + Lst8 inhibits Atg1 and 134217634 [ATG13] by phosphorylation.
  S6k/134208380 [RPS6KB] indirectly inhibits chico.
  Tap42 activates mts.
  mts inhibits Atg1 by dephosphorylation.
  Atg1 activates 134204666 [ATG2], Atg17, 134217634 [ATG13] and Atg6 by phosphorylation.
  Atg1 activates Atg14.
  Atg1 binds Atg101.
  134217634 [ATG13] activates Atg9, Atg14 and Tango5.
  134217634 [ATG13] binds Atg17 and Atg101.
  Atg17 activates Atg16.
  Tango5 activates Atg6.
  Atg6 activates 134204944 [NRBF2]/134226884 [NRBF2] and Pi3K59F.
  134204944 [NRBF2]/134226884 [NRBF2] activates Pi3K59F.
  Pi3K59F activates 1-Phosphatidyl-D-myo-inositol by phosphorylation.
  Atg14 activates 134204944 [NRBF2]/134226884 [NRBF2].
  Atg14 binds Atg6.
  134204666 [ATG2] binds Atg18a group (Atg18a, 134212762 [WIPI1_2], 134214897 [WIPI1_2], 134206517 [WDR45]).
  Atg18a group activates Atg16.
  Ras85D/Ras64B indirectly activates 134210366 [PDPK1]/134224918 [PDPK1].
  134212438 [PTEN] inhibits Phosphatidylinositol-3,4,5-trisphosphate by dephosphorylation.
  Dsor1 activates rl by phosphorylation.
  rl activates the complex of gig + Tsc1 by phosphorylation.
  Rab8/Rab39 binds GDP.
  Rab8/Rab39 binds GTP.
  sima indirectly activates BNIP3.
  BNIP3 inhibits Rheb.
  The complex of RagA-B + RagC-D activates the complex of raptor/134226517 [RAPTOR]/134226526 [RAPTOR] + Tor + Lst8.
  Lst8 binds Tor.
  Lkb1 activates AMPKalpha by phosphorylation.
  AMPKalpha activates the complex of gig + Tsc1 by phosphorylation.
  AMPKalpha inhibits raptor/134226517 [RAPTOR]/134226526 [RAPTOR] by phosphorylation.
  raptor/134226517 [RAPTOR]/134226526 [RAPTOR] binds Tor.
  134220856 [CAMKK2] activates AMPKalpha by phosphorylation.
  Tak1 activates AMPKalpha by phosphorylation.
  Pka-C1/134213458 [PKA] inhibits AMPKalpha, Atg1, 134217634 [ATG13] and 134223391 [GABARAP] by phosphorylation.
  Itpr inhibits Atg6.
  Syx17 activates Atg14.
  EndoB activates Uvrag and Atg9.
  Uvrag indirectly inhibits Atg14.
  Uvrag activates Rubicon and Atg6.
  Rubicon indirectly inhibits Pi3K59F.
  Ire1 indirectly activates bsk/134218129 [JNK].
  134225560 [EIF2AK3] activates eIF2alpha by phosphorylation.
  Gcn2 activates eIF2alpha by phosphorylation.
  134203586 [HMGB1]/134207816 [HMGB1] activates Atg6.
  Vps15 activates Pi3K59F.
  134220025 [MTMR3_4] inhibits 1-Phosphatidyl-1D-myo-inositol 3-phosphate by dephosphorylation.
  1-Phosphatidyl-1D-myo-inositol 3-phosphate activates Atg18a group and 134226337 [ZFYVE1].
  134212483 [MTMR14] inhibits 1-Phosphatidyl-1D-myo-inositol 3-phosphate by dephosphorylation.
  Atg7 activates Atg12 and 134223391 [GABARAP].
  Atg12 binds Atg5.
  Atg10 activates Atg12.
  Atg16 binds the complex of Atg5 + Atg12.
  The complex of Atg12 + Atg5 + Atg16 activates Atg3.
  The complex of Atg12 + Atg5 + Atg16 indirectly activates 134223391 [GABARAP].
  Atg3 activates 134223391 [GABARAP].
  Atg4a/Atg4b activates 134223391 [GABARAP].
  Phosphatidylethanolamine binds 134223391 [GABARAP].
  134223391 [GABARAP] binds bchs.
  bchs binds RpL40 group (RpL40, RpS27A, 134222530 [RP-S27Ae], 134219874 [UBB_C], 134222519 [UBB_C]).
  Syx17 binds Snap29.
  Ykt6 binds Snap29.
  Snap29 binds Syx7.
  134223391 [GABARAP] binds Epg5, Vps11 group (Vps11, Vps16A, dor, car, Vps39, 134209838 [VPS41]), Bruce and Grasp65.
  Epg5 binds Rab7.
  Grasp65 binds 134212496 [LAMP1_2].
  Vps11 group binds Rab7.

[Genes]
  134223996: uncharacterized protein LOC134223996 [K04526]
  134223997: uncharacterized protein LOC134223997 [K04526]
  134223998: LIRP-like isoform X1 [K04526]
  134226883: LIRP-like [K04526]
  chico (134212214): mucin-2 isoform X1 [K16172]
  Pi3K92E (134205671): phosphatidylinositol 4,5-bisphosphate 3-kinase catalytic subunit beta isoform isoform X1 [K00922; EC 2.7.1.153]
  Pi3K21B (134210579): uncharacterized protein LOC134210579 isoform X1 [K02649]
  134210366: 3-phosphoinositide-dependent protein kinase 1-like [K06276; EC 2.7.11.1]
  134224918: 3-phosphoinositide-dependent protein kinase 1-like [K06276; EC 2.7.11.1]
  Akt (134225986): RAC serine/threonine-protein kinase [K04456; EC 2.7.11.1]
  134212438: uncharacterized protein LOC134212438 isoform X1 [K01110; EC 3.1.3.16, 3.1.3.48, 3.1.3.67]
  Ras85D (134220733): GTPase HRas [K07827]
  Ras64B (134228127): ras-like protein 2 [K07830]
  Dsor1 (134219234): dual specificity mitogen-activated protein kinase kinase dSOR1 [K04368; EC 2.7.12.2]
  rl (134213082): mitogen-activated protein kinase 1 [K04371; EC 2.7.11.24]
  sima (134205104): protein similar [K08268]
  gig (134220432): LOW QUALITY PROTEIN: tuberin [K07207]
  Tsc1 (134227880): hamartin [K07206]
  BNIP3 (134205206): BCL2/adenovirus E1B 19 kDa protein-interacting protein 3 isoform X1 [K15464]
  Rheb (134225962): GTP-binding protein Rheb homolog [K07208]
  raptor (134212035): regulatory-associated protein of mTOR [K07204]
  134226517: LOW QUALITY PROTEIN: regulatory-associated protein of mTOR-like [K07204]
  134226526: regulatory-associated protein of mTOR-like [K07204]
  Tor (134213807): serine/threonine-protein kinase mTor [K07203; EC 2.7.11.1]
  Lst8 (134213982): protein LST8 homolog [K08266]
  134208380: ribosomal protein S6 kinase beta-1-like [K04688; EC 2.7.11.1]
  S6k (134208681): ribosomal protein S6 kinase beta-2 isoform X1 [K04688; EC 2.7.11.1]
  Tap42 (134210111): immunoglobulin-binding protein 1 [K17606]
  mts (134212051): serine/threonine-protein phosphatase PP2A [K04382; EC 3.1.3.16]
  Atg1 (134226208): serine/threonine-protein kinase ULK2 isoform X1 [K08269; EC 2.7.11.1]
  134217634: autophagy-related protein 13 homolog isoform X1 [K08331]
  Atg101 (134205531): autophagy-related protein 101 [K19730]
  Atg17 (134212332): RB1-inducible coiled-coil protein 1 isoform X1 [K17589]
  134204666: autophagy-related protein 2 homolog A [K17906]
  Atg18a (134210430): WD repeat domain phosphoinositide-interacting protein 2 [K17908]
  134212762: WD repeat domain phosphoinositide-interacting protein 2-like isoform X1 [K17908]
  134214897: WD repeat domain phosphoinositide-interacting protein 2-like [K17908]
  134206517: WD repeat domain phosphoinositide-interacting protein 3 [K22991]
  Atg9 (134226035): autophagy-related protein 9A [K17907]
  Rab8 (134223829): ras-related protein Rab-8A [K07901]
  Rab39 (134205870): ras-related protein Rab-39B [K07925]
  IKKepsilon (134212944): serine/threonine-protein kinase TBK1 [K05410; EC 2.7.11.10]
  Rab1 (134221977): ras-related protein Rab-1A [K07874]
  RagA-B (134226327): ras-related GTP-binding protein A [K16185]
  RagC-D (134213927): ras-related GTP-binding protein C [K16186]
  Lkb1 (134224876): serine/threonine-protein kinase stk11 [K07298; EC 2.7.11.1]
  AMPKalpha (134223371): LOW QUALITY PROTEIN: 5'-AMP-activated protein kinase catalytic subunit alpha-2 [K07198; EC 2.7.11.31]
  134213458: cAMP-dependent protein kinase catalytic subunit beta-like [K04345; EC 2.7.11.11]
  Pka-C1 (134225200): cAMP-dependent protein kinase catalytic subunit 1 [K04345; EC 2.7.11.11]
  bsk (134213685): stress-activated protein kinase JNK isoform X1 [K04440; EC 2.7.11.24]
  134218129: stress-activated protein kinase JNK-like isoform X1 [K04440; EC 2.7.11.24]
  Atg6 (134208002): beclin-1-like protein [K08334]
  134204944: nuclear receptor-binding factor 2-like [K21246]
  134226884: nuclear receptor-binding factor 2-like [K21246]
  Vps15 (134205679): phosphoinositide 3-kinase regulatory subunit 4 [K08333; EC 2.7.11.1]
  Pi3K59F (134227209): phosphatidylinositol 3-kinase catalytic subunit type 3 [K00914; EC 2.7.1.137]
  Atg14 (134224441): beclin 1-associated autophagy-related key regulator [K17889]
  Tango5 (134211649): vacuole membrane protein 1 isoform X1 [K21248]
  Syx17 (134209097): syntaxin-17 [K08491]
  Uvrag (134212184): UV radiation resistance-associated gene protein [K21249]
  EndoB (134224911): endophilin-B1 isoform X1 [K11248]
  Rubicon (134207887): run domain Beclin-1-interacting and cysteine-rich domain-containing protein [K19330]
  134220856: calcium/calmodulin-dependent protein kinase kinase 1-like isoform X1 [K07359; EC 2.7.11.17]
  Tak1 (134205550): mitogen-activated protein kinase kinase kinase 7 [K04427; EC 2.7.11.25]
  Ire1 (134224908): serine/threonine-protein kinase/endoribonuclease IRE1 isoform X1 [K08852; EC 2.7.11.1, 3.1.26.-]
  Itpr (134210786): inositol 1,4,5-trisphosphate receptor isoform X1 [K04958]
  134203586: high mobility group protein DSP1-like isoform X1 [K10802]
  134207816: LOW QUALITY PROTEIN: high mobility group protein DSP1-like [K10802]
  134225560: eukaryotic translation initiation factor 2-alpha kinase-like [K08860; EC 2.7.11.1]
  Gcn2 (134226066): eIF-2-alpha kinase GCN2 [K16196; EC 2.7.11.1]
  eIF2alpha (134224650): eukaryotic translation initiation factor 2 subunit 1 [K03237]
  134220025: myotubularin-related protein 3 isoform X1 [K18082; EC 3.1.3.48, 3.1.3.64, 3.1.3.95]
  134212483: myotubularin-related protein 14-like [K18086; EC 3.1.3.64, 3.1.3.95]
  134226337: LOW QUALITY PROTEIN: zinc finger FYVE domain-containing protein 1-like [K17603]
  Atg12 (134217545): autophagy protein 12-like [K08336]
  Atg5 (134226397): autophagy protein 5 [K08339]
  Atg16 (134205177): autophagy-related protein 16-1 isoform X1 [K17890]
  Atg7 (134227191): ubiquitin-like modifier-activating enzyme ATG7 [K08337]
  Atg10 (134206450): ubiquitin-like-conjugating enzyme ATG10 [K17888]
  Atg3 (134226927): ubiquitin-like-conjugating enzyme ATG3 [K08343]
  134223391: gamma-aminobutyric acid receptor-associated protein [K08341]
  Atg4a (134213407): cysteine protease ATG4B [K08342; EC 3.4.22.-]
  Atg4b (134223263): cysteine protease ATG4D [K08342; EC 3.4.22.-]
  bchs (134227224): WD repeat and FYVE domain-containing protein 3 isoform X1 [K22262]
  RpL40 (134213830): ubiquitin-ribosomal protein eL40 fusion protein [K02927]
  RpS27A (134212001): ubiquitin-ribosomal protein eS31 fusion protein [K02977]
  134222530: uncharacterized protein LOC134222530 [K02977]
  134219874: polyubiquitin-C-like [K08770]
  134222519: polyubiquitin-C isoform X1 [K08770]
  Snap29 (134223670): synaptosomal-associated protein 29 [K08509]
  Ykt6 (134210535): synaptobrevin homolog YKT6 [K08516]
  Syx7 (134210389): syntaxin-7 [K08488]
  Epg5 (134206870): ectopic P granules protein 5 homolog isoform X1 [K23883]
  Vps11 (134226858): vacuolar protein sorting-associated protein 11 homolog [K20179]
  Vps16A (134207399): vacuolar protein sorting-associated protein 16 homolog [K20180]
  dor (134205692): vacuolar protein sorting-associated protein 18 homolog [K20181]
  car (134225172): vacuolar protein sorting-associated protein 33A [K20182]
  Vps39 (134221266): vam6/Vps39-like protein [K20183]
  134209838: vacuolar protein sorting-associated protein 41 homolog [K20184]
  Bruce (134203045): baculoviral IAP repeat-containing protein 6 isoform X1 [K10586; EC 2.3.2.23]
  Grasp65 (134218465): Golgi reassembly-stacking protein 2 [K26797]
  Rab7 (134227579): ras-related protein rab7 [K07897; EC 3.6.5.2]
  134212496: lysosome-associated membrane glycoprotein 1-like [K06528]
  134205557: lysosomal aspartic protease-like [K01379; EC 3.4.23.5]
  134205558: lysosomal aspartic protease [K01379; EC 3.4.23.5]
  134205562: lysosomal aspartic protease-like [K01379; EC 3.4.23.5]
  134204176: procathepsin L-like [K01365; EC 3.4.22.15]
  134217792: procathepsin L-like [K01365; EC 3.4.22.15]
  134223588: cathepsin L [K01365; EC 3.4.22.15]
  134203467: cathepsin B-like [K01363; EC 3.4.22.1]
  134203479: cathepsin B-like [K01363; EC 3.4.22.1]
  134214733: cathepsin B-like [K01363; EC 3.4.22.1]
  134214882: cathepsin B-like [K01363; EC 3.4.22.1]
  134214891: cathepsin B-like [K01363; EC 3.4.22.1]
  134214920: cathepsin B-like [K01363; EC 3.4.22.1]
  134214930: cathepsin B-like [K01363; EC 3.4.22.1]
